# AA78G00039 targets

Organism: Aethionema arabicum
Source: PlantRegMap
Method: promoter motif matches that lie in conserved elements or pass the FunTFBS conservation filter

Targets with a functional binding site (FunTFBS) (123):
AA44G00009, AA31G00411, AA87G00386, AA20G00040, AA53G01201, AA30G00358, AA89G00005, AA18G00241, AA26G00734, AA53G00887, AA44G00546, AA44G00456, AA53G00532, AA27G00024, AA1G00088, AA7G00031, AA70G00027, AA15G00023, AA57G00045, AA53G01204, AA3G00244, AA15G00157, AA87G00082, AA23G00104, AA15G00043,
AA65G00361, AA15G00132, AA39G00488, AA30G00336, AA4G00103, AA31G00364, AA15G00044, AA4G00306, AA31G00128, AA32G00217, AA32G00084, AA45G00012, AA28G00002, AA7G00144, AA3G00077, AA62G00013, AA685G00001, AA93G00193, AA26G00733, AA53G00272, AA61G00387, AA1052G00001, AA31G00835, AA123G00054, AA262G00003,
AA8G00022, AA32G00601, AA32G00218, AA32G00638, AA1G00040, AA41G00039, AA44G00193, AA26G00104, AA26G00430, AA15G00138, AA31G00734, AA30G00083, AA221G00010, AA40G00439, AA28G00008, AA31G00129, AA118G00064, AA39G00249, AA32G01137, AA8G00065, AA15G00022, AA147G00001, AA40G00357, AA102G00228, AA32G00272,
AA63G00044, AA7G00058, AA39G00215, AA25G00129, AA40G00054, AA80G00014, AA124G00013, AA87G00074, AA5G00223, AA20G00071, AA24G00031, AA31G00473, AA17G00039, AA10G00072, AA54G00203, AA62G00015, AA32G00740, AA32G00273, AA19G00124, AA29G00121, AA11G00017, AA18G00081, AA93G00192, AA44G00202, AA40G00598,
AA18G00242, AA53G00905, AA33G00271, AA3G00166, AA32G01136, AA32G00741, AA15G00027, AA215G00003, AA40G00638, AA31G00796, AA62G00018, AA32G00267, AA26G00451, AA53G01202, AA26G00502, AA46G00030, AA36G00048, AA102G00261, AA26G00461, AA44G00194, AA16G00011, AA44G00517, AA39G00021

Targets with a motif in a conserved element (158):
AA5G00187 AA65G00138 AA10G00353 AA13G00078 AA37G00125 AA32G00060 AA31G00563 AA61G00225 AA15G00297 AA3165G00003 AA54G00227 AA46G00097 AA29G00302 AA60G00088 AA32G00065 AA40G00400 AA102G00155 AA26G00165 AA35G00076 AA32G00622 AA46G00192 AA168G00003 AA32G00059 AA54G00243 AA32G00062
AA15G00074 AA32G00684 AA32G01068 AA54G00174 AA30G00187 AA32G01069 AA1G00068 AA10G00294 AA4G00262 AA299G00002 AA115G00003 AA30G00276 AA7G00086 AA32G01147 AA21G00302 AA32G00069 AA44G00610 AA32G00332 AA21G00437 AA751G00004 AA65G00251 AA93G00104 AA53G00660 AA61G00645 AA35G00070
AA61G00062 AA32G00058 AA5G00186 AA29G00336 AA29G00261 AA44G00507 AA53G01262 AA26G00771 AA4G00220 AA139G00004 AA31G00251 AA18G00101 AA18G00188 AA310G00004 AA32G00061 AA40G00354 AA36G00054 AA89G00031 AA8G00335 AA37G00192 AA32G00882 AA31G00534 AA60G00279 AA26G00476 AA44G00042
AA8G00141 AA26G00514 AA123G00066 AA21G00455 AA5G00286 AA19G00261 AA21G00214 AA37G00092 AA87G00388 AA60G00059 AA40G00150 AA32G00133 AA61G00449 AA39G00525 AA32G01052 AA36G00053 AA105G00031 AA10G00276 AA11G00015 AA44G00388 AA15G00075 AA9G00081 AA25G00142 AA32G00066 AA8G00192
AA26G00211 AA53G00494 AA39G00012 AA8G00118 AA21G00061 AA32G01053 AA29G00122 AA60G00072 AA26G00757 AA39G00081 AA156G00004 AA37G00091 AA53G00509 AA61G00224 AA18G00102 AA44G00396 AA93G00174 AA69G00004 AA31G00764 AA65G00026 AA53G00007 AA31G00122 AA123G00077 AA32G00063 AA87G00208
AA32G00064 AA31G00604 AA40G00038 AA549G00002 AA53G00697 AA39G00524 AA21G00255 AA61G00084 AA27G00218 AA54G00339 AA168G00002 AA35G00071 AA61G00561 AA32G00496 AA53G00602 AA10G00383 AA8G00119 AA14G00071 AA36G00011 AA15G00173 AA65G00290 AA44G00232 AA40G00535 AA18G00189 AA32G00068
AA70G00030 AA26G00286 AA3G00153 AA32G00067 AA5G00002 AA29G00070 AA26G00310 AA37G00191
